AGORA2 Eggerthella lenta 1160AFAA: Beta-alanine metabolism
Organism: Eggerthella lenta 1160AFAA
6 reactions and 10 genes.

- 4-Aminobutanal + Water + Nicotinamide adenine dinucleotide -> 4-Aminobutanoate + 2 proton + Nicotinamide adenine dinucleotide - reduced in the cytosol. Aminobutyraldehyde Dehydrogenase (EC 1.2.1.-, 1.2.1.19, 1.2.1.3), encoded by (Eggerthella_lenta_1160AFAABroad.CDS.2278 or Eggerthella_lenta_1160AFAABroad.CDS.2278_CDS) or (Eggerthella_lenta_1160AFAABroad.CDS.2102_CDS or Eggerthella_lenta_1160AFAABroad.CDS.2102).
- 4-Aminobutanal + Water + Nicotinamide adenine dinucleotide phosphate <-> 4-Aminobutanoate + 2 proton + Nicotinamide adenine dinucleotide phosphate - reduced in the cytosol. 4-Aminobutyraldehyde:nad[c]+ oxidoreductase (EC 1.2.1.3), encoded by Eggerthella_lenta_1160AFAABroad.CDS.2278 or Eggerthella_lenta_1160AFAABroad.CDS.2278_CDS.
- L-aspartate + proton -> beta-alanine + Carbon dioxide in the cytosol. Aspartate 1-Decarboxylase (EC 4.1.1.11, 4.1.1.15), encoded by Eggerthella_lenta_1160AFAABroad.CDS.537 or Eggerthella_lenta_1160AFAABroad.CDS.537_CDS.
- Water + N-Acetyl-beta-alanine <-> Acetate + beta-alanine in the cytosol. N-Acetyl-beta-alanine amidohydrolase, encoded by Eggerthella_lenta_1160AFAABroad.CDS.2683 or Eggerthella_lenta_1160AFAABroad.CDS.2683_CDS.
- beta-Alanyl-CoA <-> proton + Ammonium + acryloyl-CoA(4-) in the cytosol. beta-Alanyl-CoA cmmonia-lyase, encoded by Eggerthella_lenta_1160AFAABroad.CDS.3333_CDS or Eggerthella_lenta_1160AFAABroad.CDS.3333.
- beta-Aminopropion aldehyde + Water + Nicotinamide adenine dinucleotide -> beta-alanine + 2 proton + Nicotinamide adenine dinucleotide - reduced in the cytosol. Beta-Aminopropion Aldehyde:NAD+ Oxidoreductase, encoded by Eggerthella_lenta_1160AFAABroad.CDS.2278_CDS or Eggerthella_lenta_1160AFAABroad.CDS.2278.

Genes: Eggerthella_lenta_1160AFAABroad.CDS.2278, Eggerthella_lenta_1160AFAABroad.CDS.2278_CDS, Eggerthella_lenta_1160AFAABroad.CDS.2102_CDS, Eggerthella_lenta_1160AFAABroad.CDS.2102, Eggerthella_lenta_1160AFAABroad.CDS.537, Eggerthella_lenta_1160AFAABroad.CDS.537_CDS, Eggerthella_lenta_1160AFAABroad.CDS.3333_CDS, Eggerthella_lenta_1160AFAABroad.CDS.3333, Eggerthella_lenta_1160AFAABroad.CDS.2683, Eggerthella_lenta_1160AFAABroad.CDS.2683_CDS